Organism: Capsicum annuum
Source: MapMan bin assignment (PLAZA 5.0)

Genes assigned to this bin (2):
- CAN.G29.18
- CAN.G1513.8

MapMan bin: Photosynthesis > photophosphorylation > photosystem II > PS-II complex > component PsbTc
Identifier: 1.1.1.2.9
Parent bin: Photosynthesis > photophosphorylation > photosystem II > PS-II complex
